One subsystem of EMBL GEMs Nitrospirillum amazonense CBAmc CBAmC, a genome-scale metabolic model of Nitrospirillum amazonense CBAmc CBAmC: 3 reactions and 2 genes.
The model file names no subsystems; reactions are grouped by the subsystem or pathway that their identifiers have in BiGG, VMH, KEGG or MetaCyc, so a group may be only a fragment of its pathway.

- 5,6-dihydrouracil + H2O → H+ + N-Carbamoyl-beta-alanine in the cytosol. Dihydropyrimidinase (5,6-dihydrouracil) (EC 3.5.2.2), no gene assigned.
- 2 H+ + H2O + N-Carbamoyl-beta-alanine → Beta-Alanine + CO2 + Ammonium in the cytosol. B-ureidopropionase (EC 3.5.1.6), encoded by WP_088873163.1.
- 5,6-dihydrouracil + NADP+ ⇌ H+ + NADPH + Uracil in the cytosol. Dihydrouracil dehydrogenase (NADP) (EC 1.3.1.2), encoded by WP_088873162.1.

Genes: WP_088873162.1, WP_088873163.1

Subsystem: Pyrimidine catabolism